One carbon pool by folate - Microcystis sp. MC19
KEGG pathway miq00670
Organism: Microcystis sp. MC19 (Prokaryotes > Bacteria > Cyanobacteriota > Microcystis)
The steps and any description are KEGG's general ones. This genome's genes are matched to them by orthology.
Only part of this genome's gene assignments is listed here.
Class: Metabolism > Metabolism of cofactors and vitamins

Reactions
  Tetrahydrofolate <=> 5,10-Methylenetetrahydrofolate. 5,10-Methylenetetrahydrofolate + Glycine + H2O <=> Tetrahydrofolate + L-Serine (R00945, EC 2.1.2.1). Catalysed by glycine hydroxymethyltransferase: glyA (B5D77_10790).
  L-Cystathionine => L-Cysteine. L-Cystathionine + H2O <=> L-Cysteine + Ammonia + 2-Oxobutanoate (R01001, EC 4.4.1.1). Catalysed by cystathionine gamma-lyase: B5D77_12450.

Other genes on the map
  B5D77_10885: glycine dehydrogenase (aminomethyl-transferring) [K00281; EC 1.4.4.2]
  B5D77_11100: dihydrolipoyl dehydrogenase [K00382; EC 1.8.1.4]
